MapMan bin: RNA biosynthesis > transcriptional regulation > C2C2 transcription factor superfamily > GATA trancription factor families > transcription factor (C-GATA)
Species: Capsicum annuum
Database: MapMan bin assignment (PLAZA 5.0)
Identifier: 15.5.1.3.2
Parent bin: RNA biosynthesis > transcriptional regulation > C2C2 transcription factor superfamily > GATA trancription factor families

Genes assigned to this bin (5):
- CAN.G1451.1
- CAN.G193.1
- CAN.G193.2
- CAN.G504.85
- CAN.G504.86
